UMP biosynthesis via salvage pathway in Algibacter luteus

Class: Pyrimidine metabolism. Proteins placed by automatic annotation (unreviewed entries).

Sub-pathway: UMP from uridine
Step 1 of 1: uridine/cytidine kinase (EC 2.7.1.48). Genes: SAMN05216261_0275 (A0A1M6A7W7)
  uridine + ATP = UMP + ADP + H(+) [RHEA:16825]
  cytidine + ATP = CMP + ADP + H(+) [RHEA:24674]
